5-aminoimidazole ribonucleotide biosynthesis II in Chlorella ohadii
Subsystem of Chlorella Ohadii GEM (fayazsoleymani/c_ohadii_GEM), a genome-scale metabolic model of Chlorella ohadii. It holds 4 reactions and 4 genes.
The model file names no subsystems; reactions are grouped by the subsystem or pathway that their identifiers have in BiGG, VMH, KEGG or MetaCyc, so a group may be only a fragment of its pathway.

- N2-formyl-N1-(5-phospho-beta-D-ribosyl)glycinamide + H2O + ATP + L-glutamine => 2-(formamido)-N1-(5-phospho-beta-D-ribosyl)acetamidine + phosphate + H+ + L-glutamate + ADP in the chloroplast. phosphoribosylformylglycinamidine synthase;phosphoribosylformylglycinamidine synthetase;phosphoribosylformylglycinamide synthetase (EC 6.3.5.3), encoded by KAI7838801.1.
- 2-(formamido)-N1-(5-phospho-beta-D-ribosyl)acetamidine [chloroplast] + ATP [chloroplast] + 9.30057e-05 prot_KAI7837147.1 [0] => 5-amino-1-(5-phospho-beta-D-ribosyl)imidazole [chloroplast] + phosphate [chloroplast] + H+ [chloroplast] + ADP [chloroplast]. phosphoribosylaminoimidazole synthetase;phosphoribosylformylglycinamidine cyclo-ligase;phosphoribosylformylglycinamide cyclo-ligase (EC 6.3.3.1), encoded by KAI7845499.1.
- glycine [chloroplast] + ATP [chloroplast] + 5-phospho-beta-D-ribosylamine [chloroplast] + 4.89896e-05 prot_KAI7846080.1 [0] => phosphate [chloroplast] + H+ [chloroplast] + ADP [chloroplast] + N1-(5-phospho-beta-D-ribosyl)glycinamide [chloroplast]. phosphoribosylglycinamide ligase;phosphoribosylglycinamidine synthetase;phosphoribosylaminemdashglycine ligase (EC 6.3.4.13), encoded by KAI7846480.1.
- L-glutamine + H2O + 5-phospho-alpha-D-ribose 1-diphosphate => 5-phospho-beta-D-ribosylamine + L-glutamate + diphosphate in the mitochondrion. amidophosphoribosyltransferase;phosphoribosylpyrophosphate amidotransferase (EC 2.4.2.14), encoded by KAI7840781.1.